Organism: Musa acuminata
Source: PlantRegMap (part 6 of 10)
Method: promoter scan with the factor's binding motif, no further support

Genes with the motif in their promoter, continued:
GSMUA_Achr5G05190_001, GSMUA_Achr5G05210_001, GSMUA_Achr5G05220_001, GSMUA_Achr5G05230_001, GSMUA_Achr5G05250_001, GSMUA_Achr5G05260_001, GSMUA_Achr5G05290_001, GSMUA_Achr5G05310_001, GSMUA_Achr5G05350_001, GSMUA_Achr5G05360_001, GSMUA_Achr5G05440_001, GSMUA_Achr5G05490_001, GSMUA_Achr5G05500_001, GSMUA_Achr5G05560_001, GSMUA_Achr5G05580_001, GSMUA_Achr5G05600_001, GSMUA_Achr5G05610_001, GSMUA_Achr5G05620_001, GSMUA_Achr5G05630_001, GSMUA_Achr5G05640_001, GSMUA_Achr5G05680_001, GSMUA_Achr5G05750_001, GSMUA_Achr5G05780_001, GSMUA_Achr5G05790_001, GSMUA_Achr5G05792_001,
GSMUA_Achr5G05810_001, GSMUA_Achr5G05820_001, GSMUA_Achr5G05840_001, GSMUA_Achr5G05880_001, GSMUA_Achr5G05900_001, GSMUA_Achr5G05910_001, GSMUA_Achr5G05940_001, GSMUA_Achr5G05960_001, GSMUA_Achr5G05980_001, GSMUA_Achr5G05990_001, GSMUA_Achr5G06000_001, GSMUA_Achr5G06020_001, GSMUA_Achr5G06030_001, GSMUA_Achr5G06040_001, GSMUA_Achr5G06050_001, GSMUA_Achr5G06070_001, GSMUA_Achr5G06090_001, GSMUA_Achr5G06130_001, GSMUA_Achr5G06200_001, GSMUA_Achr5G06210_001, GSMUA_Achr5G06250_001, GSMUA_Achr5G06260_001, GSMUA_Achr5G06310_001, GSMUA_Achr5G06320_001, GSMUA_Achr5G06380_001,
GSMUA_Achr5G06390_001, GSMUA_Achr5G06400_001, GSMUA_Achr5G06460_001, GSMUA_Achr5G06470_001, GSMUA_Achr5G06480_001, GSMUA_Achr5G06500_001, GSMUA_Achr5G06520_001, GSMUA_Achr5G06530_001, GSMUA_Achr5G06640_001, GSMUA_Achr5G06650_001, GSMUA_Achr5G06660_001, GSMUA_Achr5G06720_001, GSMUA_Achr5G06730_001, GSMUA_Achr5G06760_001, GSMUA_Achr5G06770_001, GSMUA_Achr5G06790_001, GSMUA_Achr5G06800_001, GSMUA_Achr5G06810_001, GSMUA_Achr5G06820_001, GSMUA_Achr5G06830_001, GSMUA_Achr5G06850_001, GSMUA_Achr5G06860_001, GSMUA_Achr5G06890_001, GSMUA_Achr5G06900_001, GSMUA_Achr5G06960_001,
GSMUA_Achr5G07020_001, GSMUA_Achr5G07050_001, GSMUA_Achr5G07090_001, GSMUA_Achr5G07220_001, GSMUA_Achr5G07240_001, GSMUA_Achr5G07262_001, GSMUA_Achr5G07290_001, GSMUA_Achr5G07330_001, GSMUA_Achr5G07420_001, GSMUA_Achr5G07430_001, GSMUA_Achr5G07440_001, GSMUA_Achr5G07450_001, GSMUA_Achr5G07470_001, GSMUA_Achr5G07510_001, GSMUA_Achr5G07520_001, GSMUA_Achr5G07530_001, GSMUA_Achr5G07550_001, GSMUA_Achr5G07570_001, GSMUA_Achr5G07600_001, GSMUA_Achr5G07640_001, GSMUA_Achr5G07660_001, GSMUA_Achr5G07680_001, GSMUA_Achr5G07700_001, GSMUA_Achr5G07720_001, GSMUA_Achr5G07730_001,
GSMUA_Achr5G07750_001, GSMUA_Achr5G07760_001, GSMUA_Achr5G07780_001, GSMUA_Achr5G07790_001, GSMUA_Achr5G07870_001, GSMUA_Achr5G07890_001, GSMUA_Achr5G07900_001, GSMUA_Achr5G07910_001, GSMUA_Achr5G07970_001, GSMUA_Achr5G08000_001, GSMUA_Achr5G08030_001, GSMUA_Achr5G08040_001, GSMUA_Achr5G08050_001, GSMUA_Achr5G08060_001, GSMUA_Achr5G08080_001, GSMUA_Achr5G08100_001, GSMUA_Achr5G08150_001, GSMUA_Achr5G08160_001, GSMUA_Achr5G08170_001, GSMUA_Achr5G08220_001, GSMUA_Achr5G08230_001, GSMUA_Achr5G08390_001, GSMUA_Achr5G08440_001, GSMUA_Achr5G08450_001, GSMUA_Achr5G08480_001,
GSMUA_Achr5G08520_001, GSMUA_Achr5G08540_001, GSMUA_Achr5G08560_001, GSMUA_Achr5G08580_001, GSMUA_Achr5G08620_001, GSMUA_Achr5G08660_001, GSMUA_Achr5G08690_001, GSMUA_Achr5G08730_001, GSMUA_Achr5G08790_001, GSMUA_Achr5G08810_001, GSMUA_Achr5G08850_001, GSMUA_Achr5G08870_001, GSMUA_Achr5G08900_001, GSMUA_Achr5G08920_001, GSMUA_Achr5G08930_001, GSMUA_Achr5G08970_001, GSMUA_Achr5G08980_001, GSMUA_Achr5G08990_001, GSMUA_Achr5G09020_001, GSMUA_Achr5G09030_001, GSMUA_Achr5G09050_001, GSMUA_Achr5G09070_001, GSMUA_Achr5G09080_001, GSMUA_Achr5G09100_001, GSMUA_Achr5G09160_001,
GSMUA_Achr5G09190_001, GSMUA_Achr5G09200_001, GSMUA_Achr5G09242_001, GSMUA_Achr5G09270_001, GSMUA_Achr5G09280_001, GSMUA_Achr5G09300_001, GSMUA_Achr5G09340_001, GSMUA_Achr5G09370_001, GSMUA_Achr5G09390_001, GSMUA_Achr5G09400_001, GSMUA_Achr5G09410_001, GSMUA_Achr5G09420_001, GSMUA_Achr5G09430_001, GSMUA_Achr5G09450_001, GSMUA_Achr5G09460_001, GSMUA_Achr5G09630_001, GSMUA_Achr5G09640_001, GSMUA_Achr5G09700_001, GSMUA_Achr5G09750_001, GSMUA_Achr5G09760_001, GSMUA_Achr5G09790_001, GSMUA_Achr5G09800_001, GSMUA_Achr5G09830_001, GSMUA_Achr5G09840_001, GSMUA_Achr5G09860_001,
GSMUA_Achr5G09880_001, GSMUA_Achr5G09920_001, GSMUA_Achr5G09950_001, GSMUA_Achr5G09960_001, GSMUA_Achr5G09980_001, GSMUA_Achr5G10020_001, GSMUA_Achr5G10030_001, GSMUA_Achr5G10050_001, GSMUA_Achr5G10060_001, GSMUA_Achr5G10100_001, GSMUA_Achr5G10140_001, GSMUA_Achr5G10150_001, GSMUA_Achr5G10160_001, GSMUA_Achr5G10170_001, GSMUA_Achr5G10180_001, GSMUA_Achr5G10190_001, GSMUA_Achr5G10200_001, GSMUA_Achr5G10230_001, GSMUA_Achr5G10240_001, GSMUA_Achr5G10260_001, GSMUA_Achr5G10270_001, GSMUA_Achr5G10320_001, GSMUA_Achr5G10490_001, GSMUA_Achr5G10510_001, GSMUA_Achr5G10520_001,
GSMUA_Achr5G10540_001, GSMUA_Achr5G10580_001, GSMUA_Achr5G10600_001, GSMUA_Achr5G10640_001, GSMUA_Achr5G10650_001, GSMUA_Achr5G10690_001, GSMUA_Achr5G10720_001, GSMUA_Achr5G10730_001, GSMUA_Achr5G10770_001, GSMUA_Achr5G10800_001, GSMUA_Achr5G10820_001, GSMUA_Achr5G10840_001, GSMUA_Achr5G10870_001, GSMUA_Achr5G10920_001, GSMUA_Achr5G10930_001, GSMUA_Achr5G10950_001, GSMUA_Achr5G10990_001, GSMUA_Achr5G11010_001, GSMUA_Achr5G11020_001, GSMUA_Achr5G11060_001, GSMUA_Achr5G11070_001, GSMUA_Achr5G11080_001, GSMUA_Achr5G11120_001, GSMUA_Achr5G11200_001, GSMUA_Achr5G11220_001,
GSMUA_Achr5G11270_001, GSMUA_Achr5G11280_001, GSMUA_Achr5G11320_001, GSMUA_Achr5G11330_001, GSMUA_Achr5G11350_001, GSMUA_Achr5G11400_001, GSMUA_Achr5G11410_001, GSMUA_Achr5G11420_001, GSMUA_Achr5G11450_001, GSMUA_Achr5G11510_001, GSMUA_Achr5G11540_001, GSMUA_Achr5G11560_001, GSMUA_Achr5G11562_001, GSMUA_Achr5G11610_001, GSMUA_Achr5G11650_001, GSMUA_Achr5G11670_001, GSMUA_Achr5G11690_001, GSMUA_Achr5G11740_001, GSMUA_Achr5G11770_001, GSMUA_Achr5G11850_001, GSMUA_Achr5G11880_001, GSMUA_Achr5G11900_001, GSMUA_Achr5G11920_001, GSMUA_Achr5G11940_001, GSMUA_Achr5G12050_001,
GSMUA_Achr5G12070_001, GSMUA_Achr5G12090_001, GSMUA_Achr5G12110_001, GSMUA_Achr5G12160_001, GSMUA_Achr5G12180_001, GSMUA_Achr5G12220_001, GSMUA_Achr5G12230_001, GSMUA_Achr5G12240_001, GSMUA_Achr5G12260_001, GSMUA_Achr5G12280_001, GSMUA_Achr5G12310_001, GSMUA_Achr5G12360_001, GSMUA_Achr5G12370_001, GSMUA_Achr5G12420_001, GSMUA_Achr5G12430_001, GSMUA_Achr5G12440_001, GSMUA_Achr5G12450_001, GSMUA_Achr5G12460_001, GSMUA_Achr5G12482_001, GSMUA_Achr5G12490_001, GSMUA_Achr5G12510_001, GSMUA_Achr5G12540_001, GSMUA_Achr5G12550_001, GSMUA_Achr5G12620_001, GSMUA_Achr5G12640_001,
GSMUA_Achr5G12650_001, GSMUA_Achr5G12730_001, GSMUA_Achr5G12740_001, GSMUA_Achr5G12820_001, GSMUA_Achr5G12830_001, GSMUA_Achr5G12870_001, GSMUA_Achr5G12900_001, GSMUA_Achr5G12920_001, GSMUA_Achr5G12950_001, GSMUA_Achr5G13000_001, GSMUA_Achr5G13010_001, GSMUA_Achr5G13020_001, GSMUA_Achr5G13120_001, GSMUA_Achr5G13140_001, GSMUA_Achr5G13150_001, GSMUA_Achr5G13170_001, GSMUA_Achr5G13190_001, GSMUA_Achr5G13200_001, GSMUA_Achr5G13210_001, GSMUA_Achr5G13220_001, GSMUA_Achr5G13360_001, GSMUA_Achr5G13370_001, GSMUA_Achr5G13380_001, GSMUA_Achr5G13410_001, GSMUA_Achr5G13420_001,
GSMUA_Achr5G13430_001, GSMUA_Achr5G13460_001, GSMUA_Achr5G13470_001, GSMUA_Achr5G13500_001, GSMUA_Achr5G13520_001, GSMUA_Achr5G13550_001, GSMUA_Achr5G13560_001, GSMUA_Achr5G13570_001, GSMUA_Achr5G13580_001, GSMUA_Achr5G13612_001, GSMUA_Achr5G13620_001, GSMUA_Achr5G13630_001, GSMUA_Achr5G13640_001, GSMUA_Achr5G13650_001, GSMUA_Achr5G13652_001, GSMUA_Achr5G13660_001, GSMUA_Achr5G13680_001, GSMUA_Achr5G13700_001, GSMUA_Achr5G13750_001, GSMUA_Achr5G13760_001, GSMUA_Achr5G13770_001, GSMUA_Achr5G13780_001, GSMUA_Achr5G13830_001, GSMUA_Achr5G13850_001, GSMUA_Achr5G13880_001,
GSMUA_Achr5G13900_001, GSMUA_Achr5G13910_001, GSMUA_Achr5G13920_001, GSMUA_Achr5G13970_001, GSMUA_Achr5G13980_001, GSMUA_Achr5G14020_001, GSMUA_Achr5G14030_001, GSMUA_Achr5G14070_001, GSMUA_Achr5G14080_001, GSMUA_Achr5G14090_001, GSMUA_Achr5G14100_001, GSMUA_Achr5G14140_001, GSMUA_Achr5G14160_001, GSMUA_Achr5G14190_001, GSMUA_Achr5G14210_001, GSMUA_Achr5G14220_001, GSMUA_Achr5G14240_001, GSMUA_Achr5G14260_001, GSMUA_Achr5G14270_001, GSMUA_Achr5G14280_001, GSMUA_Achr5G14302_001, GSMUA_Achr5G14320_001, GSMUA_Achr5G14330_001, GSMUA_Achr5G14340_001, GSMUA_Achr5G14370_001,
GSMUA_Achr5G14380_001, GSMUA_Achr5G14390_001, GSMUA_Achr5G14400_001, GSMUA_Achr5G14410_001, GSMUA_Achr5G14430_001, GSMUA_Achr5G14550_001, GSMUA_Achr5G14570_001, GSMUA_Achr5G14620_001, GSMUA_Achr5G14640_001, GSMUA_Achr5G14660_001, GSMUA_Achr5G14690_001, GSMUA_Achr5G14760_001, GSMUA_Achr5G14770_001, GSMUA_Achr5G14780_001, GSMUA_Achr5G14800_001, GSMUA_Achr5G14810_001, GSMUA_Achr5G14820_001, GSMUA_Achr5G14830_001, GSMUA_Achr5G14840_001, GSMUA_Achr5G14860_001, GSMUA_Achr5G14870_001, GSMUA_Achr5G14900_001, GSMUA_Achr5G14930_001, GSMUA_Achr5G14970_001, GSMUA_Achr5G14980_001,
GSMUA_Achr5G15010_001, GSMUA_Achr5G15030_001, GSMUA_Achr5G15040_001, GSMUA_Achr5G15120_001, GSMUA_Achr5G15130_001, GSMUA_Achr5G15180_001, GSMUA_Achr5G15193_001, GSMUA_Achr5G15200_001, GSMUA_Achr5G15210_001, GSMUA_Achr5G15220_001, GSMUA_Achr5G15260_001, GSMUA_Achr5G15300_001, GSMUA_Achr5G15330_001, GSMUA_Achr5G15370_001, GSMUA_Achr5G15400_001, GSMUA_Achr5G15430_001, GSMUA_Achr5G15460_001, GSMUA_Achr5G15470_001, GSMUA_Achr5G15490_001, GSMUA_Achr5G15550_001, GSMUA_Achr5G15562_001, GSMUA_Achr5G15570_001, GSMUA_Achr5G15630_001, GSMUA_Achr5G15660_001, GSMUA_Achr5G15670_001,
GSMUA_Achr5G15730_001, GSMUA_Achr5G15740_001, GSMUA_Achr5G15760_001, GSMUA_Achr5G15860_001, GSMUA_Achr5G15890_001, GSMUA_Achr5G15910_001, GSMUA_Achr5G15920_001, GSMUA_Achr5G15940_001, GSMUA_Achr5G15960_001, GSMUA_Achr5G15970_001, GSMUA_Achr5G16000_001, GSMUA_Achr5G16010_001, GSMUA_Achr5G16020_001, GSMUA_Achr5G16140_001, GSMUA_Achr5G16150_001, GSMUA_Achr5G16220_001, GSMUA_Achr5G16240_001, GSMUA_Achr5G16250_001, GSMUA_Achr5G16270_001, GSMUA_Achr5G16340_001, GSMUA_Achr5G16360_001, GSMUA_Achr5G16390_001, GSMUA_Achr5G16410_001, GSMUA_Achr5G16470_001, GSMUA_Achr5G16490_001,
GSMUA_Achr5G16520_001, GSMUA_Achr5G16570_001, GSMUA_Achr5G16710_001, GSMUA_Achr5G16730_001, GSMUA_Achr5G16790_001, GSMUA_Achr5G16800_001, GSMUA_Achr5G16810_001, GSMUA_Achr5G16830_001, GSMUA_Achr5G16870_001, GSMUA_Achr5G16950_001, GSMUA_Achr5G16970_001, GSMUA_Achr5G16980_001, GSMUA_Achr5G17030_001, GSMUA_Achr5G17040_001, GSMUA_Achr5G17070_001, GSMUA_Achr5G17100_001, GSMUA_Achr5G17140_001, GSMUA_Achr5G17150_001, GSMUA_Achr5G17210_001, GSMUA_Achr5G17250_001, GSMUA_Achr5G17280_001, GSMUA_Achr5G17360_001, GSMUA_Achr5G17390_001, GSMUA_Achr5G17400_001, GSMUA_Achr5G17440_001,
GSMUA_Achr5G17450_001, GSMUA_Achr5G17510_001, GSMUA_Achr5G17600_001, GSMUA_Achr5G17610_001, GSMUA_Achr5G17630_001, GSMUA_Achr5G17650_001, GSMUA_Achr5G17700_001, GSMUA_Achr5G17720_001, GSMUA_Achr5G17760_001, GSMUA_Achr5G17880_001, GSMUA_Achr5G17890_001, GSMUA_Achr5G17900_001, GSMUA_Achr5G17910_001, GSMUA_Achr5G17920_001, GSMUA_Achr5G17930_001, GSMUA_Achr5G17990_001, GSMUA_Achr5G18020_001, GSMUA_Achr5G18030_001, GSMUA_Achr5G18060_001, GSMUA_Achr5G18080_001, GSMUA_Achr5G18120_001, GSMUA_Achr5G18140_001, GSMUA_Achr5G18190_001, GSMUA_Achr5G18230_001, GSMUA_Achr5G18290_001,
GSMUA_Achr5G18320_001, GSMUA_Achr5G18360_001, GSMUA_Achr5G18410_001, GSMUA_Achr5G18450_001, GSMUA_Achr5G18460_001, GSMUA_Achr5G18480_001, GSMUA_Achr5G18490_001, GSMUA_Achr5G18500_001, GSMUA_Achr5G18510_001, GSMUA_Achr5G18560_001, GSMUA_Achr5G18570_001, GSMUA_Achr5G18580_001, GSMUA_Achr5G18600_001, GSMUA_Achr5G18640_001, GSMUA_Achr5G18660_001, GSMUA_Achr5G18690_001, GSMUA_Achr5G18710_001, GSMUA_Achr5G18720_001, GSMUA_Achr5G18740_001, GSMUA_Achr5G18760_001, GSMUA_Achr5G18770_001, GSMUA_Achr5G18790_001, GSMUA_Achr5G18820_001, GSMUA_Achr5G18830_001, GSMUA_Achr5G18840_001,
GSMUA_Achr5G18850_001, GSMUA_Achr5G18870_001, GSMUA_Achr5G18920_001, GSMUA_Achr5G18950_001, GSMUA_Achr5G18960_001, GSMUA_Achr5G18972_001, GSMUA_Achr5G18980_001, GSMUA_Achr5G19010_001, GSMUA_Achr5G19040_001, GSMUA_Achr5G19070_001, GSMUA_Achr5G19110_001, GSMUA_Achr5G19140_001, GSMUA_Achr5G19160_001, GSMUA_Achr5G19190_001, GSMUA_Achr5G19200_001, GSMUA_Achr5G19220_001, GSMUA_Achr5G19310_001, GSMUA_Achr5G19360_001, GSMUA_Achr5G19370_001, GSMUA_Achr5G19450_001, GSMUA_Achr5G19480_001, GSMUA_Achr5G19530_001, GSMUA_Achr5G19550_001, GSMUA_Achr5G19570_001, GSMUA_Achr5G19590_001,
GSMUA_Achr5G19610_001, GSMUA_Achr5G19630_001, GSMUA_Achr5G19720_001, GSMUA_Achr5G19740_001, GSMUA_Achr5G19750_001, GSMUA_Achr5G19810_001, GSMUA_Achr5G19870_001, GSMUA_Achr5G19880_001, GSMUA_Achr5G19900_001, GSMUA_Achr5G19910_001, GSMUA_Achr5G19940_001, GSMUA_Achr5G19950_001, GSMUA_Achr5G19970_001, GSMUA_Achr5G19980_001, GSMUA_Achr5G20010_001, GSMUA_Achr5G20020_001, GSMUA_Achr5G20050_001, GSMUA_Achr5G20080_001, GSMUA_Achr5G20120_001, GSMUA_Achr5G20130_001, GSMUA_Achr5G20160_001, GSMUA_Achr5G20180_001, GSMUA_Achr5G20190_001, GSMUA_Achr5G20200_001, GSMUA_Achr5G20220_001,
GSMUA_Achr5G20240_001, GSMUA_Achr5G20260_001, GSMUA_Achr5G20350_001, GSMUA_Achr5G20360_001, GSMUA_Achr5G20370_001, GSMUA_Achr5G20430_001, GSMUA_Achr5G20440_001, GSMUA_Achr5G20480_001, GSMUA_Achr5G20540_001, GSMUA_Achr5G20610_001, GSMUA_Achr5G20620_001, GSMUA_Achr5G20630_001, GSMUA_Achr5G20650_001, GSMUA_Achr5G20660_001, GSMUA_Achr5G20720_001, GSMUA_Achr5G20770_001, GSMUA_Achr5G20790_001, GSMUA_Achr5G20830_001, GSMUA_Achr5G20860_001, GSMUA_Achr5G20880_001, GSMUA_Achr5G20910_001, GSMUA_Achr5G20970_001, GSMUA_Achr5G21000_001, GSMUA_Achr5G21010_001, GSMUA_Achr5G21040_001,
GSMUA_Achr5G21070_001, GSMUA_Achr5G21080_001, GSMUA_Achr5G21130_001, GSMUA_Achr5G21150_001, GSMUA_Achr5G21160_001, GSMUA_Achr5G21170_001, GSMUA_Achr5G21200_001, GSMUA_Achr5G21230_001, GSMUA_Achr5G21250_001, GSMUA_Achr5G21260_001, GSMUA_Achr5G21270_001, GSMUA_Achr5G21320_001, GSMUA_Achr5G21370_001, GSMUA_Achr5G21390_001, GSMUA_Achr5G21400_001, GSMUA_Achr5G21410_001, GSMUA_Achr5G21440_001, GSMUA_Achr5G21450_001, GSMUA_Achr5G21470_001, GSMUA_Achr5G21600_001, GSMUA_Achr5G21610_001, GSMUA_Achr5G21700_001, GSMUA_Achr5G21710_001, GSMUA_Achr5G21730_001, GSMUA_Achr5G21740_001,
GSMUA_Achr5G21770_001, GSMUA_Achr5G21780_001, GSMUA_Achr5G21820_001, GSMUA_Achr5G21850_001, GSMUA_Achr5G21900_001, GSMUA_Achr5G21910_001, GSMUA_Achr5G21920_001, GSMUA_Achr5G21930_001, GSMUA_Achr5G21950_001, GSMUA_Achr5G21970_001, GSMUA_Achr5G22020_001, GSMUA_Achr5G22030_001, GSMUA_Achr5G22040_001, GSMUA_Achr5G22060_001, GSMUA_Achr5G22080_001, GSMUA_Achr5G22110_001, GSMUA_Achr5G22140_001, GSMUA_Achr5G22190_001, GSMUA_Achr5G22210_001, GSMUA_Achr5G22320_001, GSMUA_Achr5G22330_001, GSMUA_Achr5G22360_001, GSMUA_Achr5G22380_001, GSMUA_Achr5G22390_001, GSMUA_Achr5G22530_001,
GSMUA_Achr5G22570_001, GSMUA_Achr5G22670_001, GSMUA_Achr5G22690_001, GSMUA_Achr5G22710_001, GSMUA_Achr5G22760_001, GSMUA_Achr5G22770_001, GSMUA_Achr5G22800_001, GSMUA_Achr5G22810_001, GSMUA_Achr5G22860_001, GSMUA_Achr5G22880_001, GSMUA_Achr5G22920_001, GSMUA_Achr5G22980_001, GSMUA_Achr5G22990_001, GSMUA_Achr5G23020_001, GSMUA_Achr5G23030_001, GSMUA_Achr5G23050_001, GSMUA_Achr5G23080_001, GSMUA_Achr5G23090_001, GSMUA_Achr5G23110_001, GSMUA_Achr5G23130_001, GSMUA_Achr5G23140_001, GSMUA_Achr5G23200_001, GSMUA_Achr5G23210_001, GSMUA_Achr5G23220_001, GSMUA_Achr5G23270_001,
GSMUA_Achr5G23290_001, GSMUA_Achr5G23330_001, GSMUA_Achr5G23350_001, GSMUA_Achr5G23370_001, GSMUA_Achr5G23380_001, GSMUA_Achr5G23400_001, GSMUA_Achr5G23440_001, GSMUA_Achr5G23470_001, GSMUA_Achr5G23480_001, GSMUA_Achr5G23510_001, GSMUA_Achr5G23530_001, GSMUA_Achr5G23560_001, GSMUA_Achr5G23570_001, GSMUA_Achr5G23580_001, GSMUA_Achr5G23590_001, GSMUA_Achr5G23600_001, GSMUA_Achr5G23610_001, GSMUA_Achr5G23660_001, GSMUA_Achr5G23670_001, GSMUA_Achr5G23690_001, GSMUA_Achr5G23720_001, GSMUA_Achr5G23750_001, GSMUA_Achr5G23760_001, GSMUA_Achr5G23790_001, GSMUA_Achr5G23840_001,
GSMUA_Achr5G23850_001, GSMUA_Achr5G23890_001, GSMUA_Achr5G23920_001, GSMUA_Achr5G23930_001, GSMUA_Achr5G24000_001, GSMUA_Achr5G24030_001, GSMUA_Achr5G24070_001, GSMUA_Achr5G24090_001, GSMUA_Achr5G24100_001, GSMUA_Achr5G24110_001, GSMUA_Achr5G24140_001, GSMUA_Achr5G24170_001, GSMUA_Achr5G24180_001, GSMUA_Achr5G24190_001, GSMUA_Achr5G24210_001, GSMUA_Achr5G24220_001, GSMUA_Achr5G24230_001, GSMUA_Achr5G24262_001, GSMUA_Achr5G24380_001, GSMUA_Achr5G24390_001, GSMUA_Achr5G24470_001, GSMUA_Achr5G24510_001, GSMUA_Achr5G24530_001, GSMUA_Achr5G24560_001, GSMUA_Achr5G24600_001,
GSMUA_Achr5G24650_001, GSMUA_Achr5G24670_001, GSMUA_Achr5G24720_001, GSMUA_Achr5G24730_001, GSMUA_Achr5G24740_001, GSMUA_Achr5G24760_001, GSMUA_Achr5G24890_001, GSMUA_Achr5G24950_001, GSMUA_Achr5G24970_001, GSMUA_Achr5G24980_001, GSMUA_Achr5G24990_001, GSMUA_Achr5G25000_001, GSMUA_Achr5G25020_001, GSMUA_Achr5G25030_001, GSMUA_Achr5G25110_001, GSMUA_Achr5G25140_001, GSMUA_Achr5G25160_001, GSMUA_Achr5G25240_001, GSMUA_Achr5G25250_001, GSMUA_Achr5G25260_001, GSMUA_Achr5G25320_001, GSMUA_Achr5G25360_001, GSMUA_Achr5G25380_001, GSMUA_Achr5G25400_001, GSMUA_Achr5G25470_001,
GSMUA_Achr5G25490_001, GSMUA_Achr5G25500_001, GSMUA_Achr5G25510_001, GSMUA_Achr5G25520_001, GSMUA_Achr5G25530_001, GSMUA_Achr5G25540_001, GSMUA_Achr5G25560_001, GSMUA_Achr5G25570_001, GSMUA_Achr5G25580_001, GSMUA_Achr5G25600_001, GSMUA_Achr5G25610_001, GSMUA_Achr5G25620_001, GSMUA_Achr5G25640_001, GSMUA_Achr5G25670_001, GSMUA_Achr5G25690_001, GSMUA_Achr5G25720_001, GSMUA_Achr5G25740_001, GSMUA_Achr5G25750_001, GSMUA_Achr5G25760_001, GSMUA_Achr5G25790_001, GSMUA_Achr5G25810_001, GSMUA_Achr5G25880_001, GSMUA_Achr5G25910_001, GSMUA_Achr5G25920_001, GSMUA_Achr5G25950_001,
GSMUA_Achr5G26000_001, GSMUA_Achr5G26010_001, GSMUA_Achr5G26030_001, GSMUA_Achr5G26040_001, GSMUA_Achr5G26050_001, GSMUA_Achr5G26070_001, GSMUA_Achr5G26090_001, GSMUA_Achr5G26100_001, GSMUA_Achr5G26120_001, GSMUA_Achr5G26130_001, GSMUA_Achr5G26180_001, GSMUA_Achr5G26200_001, GSMUA_Achr5G26210_001, GSMUA_Achr5G26280_001, GSMUA_Achr5G26300_001, GSMUA_Achr5G26310_001, GSMUA_Achr5G26322_001, GSMUA_Achr5G26330_001, GSMUA_Achr5G26340_001, GSMUA_Achr5G26360_001, GSMUA_Achr5G26370_001, GSMUA_Achr5G26390_001, GSMUA_Achr5G26410_001, GSMUA_Achr5G26440_001, GSMUA_Achr5G26500_001,
GSMUA_Achr5G26510_001, GSMUA_Achr5G26530_001, GSMUA_Achr5G26542_001, GSMUA_Achr5G26560_001, GSMUA_Achr5G26590_001, GSMUA_Achr5G26620_001, GSMUA_Achr5G26630_001, GSMUA_Achr5G26640_001, GSMUA_Achr5G26720_001, GSMUA_Achr5G26740_001, GSMUA_Achr5G26750_001, GSMUA_Achr5G26760_001, GSMUA_Achr5G26780_001, GSMUA_Achr5G26810_001, GSMUA_Achr5G26870_001, GSMUA_Achr5G26880_001, GSMUA_Achr5G26920_001, GSMUA_Achr5G26930_001, GSMUA_Achr5G26980_001, GSMUA_Achr5G27030_001, GSMUA_Achr5G27040_001, GSMUA_Achr5G27050_001, GSMUA_Achr5G27090_001, GSMUA_Achr5G27150_001, GSMUA_Achr5G27180_001,
GSMUA_Achr5G27190_001, GSMUA_Achr5G27220_001, GSMUA_Achr5G27250_001, GSMUA_Achr5G27260_001, GSMUA_Achr5G27320_001, GSMUA_Achr5G27330_001, GSMUA_Achr5G27340_001, GSMUA_Achr5G27390_001, GSMUA_Achr5G27400_001, GSMUA_Achr5G27430_001, GSMUA_Achr5G27440_001, GSMUA_Achr5G27450_001, GSMUA_Achr5G27480_001, GSMUA_Achr5G27500_001, GSMUA_Achr5G27510_001, GSMUA_Achr5G27580_001, GSMUA_Achr5G27590_001, GSMUA_Achr5G27600_001, GSMUA_Achr5G27740_001, GSMUA_Achr5G27750_001, GSMUA_Achr5G27770_001, GSMUA_Achr5G27773_001, GSMUA_Achr5G27800_001, GSMUA_Achr5G27810_001, GSMUA_Achr5G27840_001,
GSMUA_Achr5G27850_001, GSMUA_Achr5G27860_001, GSMUA_Achr5G27930_001, GSMUA_Achr5G27960_001, GSMUA_Achr5G27970_001, GSMUA_Achr5G27990_001, GSMUA_Achr5G28040_001, GSMUA_Achr5G28130_001, GSMUA_Achr5G28180_001, GSMUA_Achr5G28230_001, GSMUA_Achr5G28270_001, GSMUA_Achr5G28280_001, GSMUA_Achr5G28290_001, GSMUA_Achr5G28320_001, GSMUA_Achr5G28330_001, GSMUA_Achr5G28360_001, GSMUA_Achr5G28370_001, GSMUA_Achr5G28380_001, GSMUA_Achr5G28400_001, GSMUA_Achr5G28450_001, GSMUA_Achr5G28480_001, GSMUA_Achr5G28500_001, GSMUA_Achr5G28510_001, GSMUA_Achr5G28520_001, GSMUA_Achr5G28540_001,
GSMUA_Achr5G28620_001, GSMUA_Achr5G28660_001, GSMUA_Achr5G28710_001, GSMUA_Achr5G28730_001, GSMUA_Achr5G28750_001, GSMUA_Achr5G28780_001, GSMUA_Achr5G28810_001, GSMUA_Achr5G28820_001, GSMUA_Achr5G28830_001, GSMUA_Achr5G28850_001, GSMUA_Achr5G28870_001, GSMUA_Achr5G28880_001, GSMUA_Achr5G28920_001, GSMUA_Achr5G28930_001, GSMUA_Achr5G28952_001, GSMUA_Achr5G28980_001, GSMUA_Achr5G28990_001, GSMUA_Achr5G29000_001, GSMUA_Achr5G29010_001, GSMUA_Achr5G29030_001, GSMUA_Achr5G29080_001, GSMUA_Achr5G29110_001, GSMUA_Achr5G29120_001, GSMUA_Achr5G29130_001, GSMUA_Achr5G29140_001,
GSMUA_Achr5G29220_001, GSMUA_Achr5G29250_001, GSMUA_Achr5G29260_001, GSMUA_Achr5G29280_001, GSMUA_Achr5G29290_001, GSMUA_Achr5G29310_001, GSMUA_Achr5G29340_001, GSMUA_Achr5G29350_001, GSMUA_Achr5G29360_001, GSMUA_Achr5G29400_001, GSMUA_Achr5G29410_001, GSMUA_Achr5G29460_001, GSMUA_Achr5G29510_001, GSMUA_Achr5G29540_001, GSMUA_Achr5G29550_001, GSMUA_Achr5G29580_001, GSMUA_Achr5G29610_001, GSMUA_Achr5G29650_001, GSMUA_Achr5G29730_001, GSMUA_Achr6G00030_001, GSMUA_Achr6G00050_001, GSMUA_Achr6G00060_001, GSMUA_Achr6G00080_001, GSMUA_Achr6G00100_001, GSMUA_Achr6G00110_001,
GSMUA_Achr6G00120_001, GSMUA_Achr6G00140_001, GSMUA_Achr6G00160_001, GSMUA_Achr6G00170_001, GSMUA_Achr6G00180_001, GSMUA_Achr6G00190_001, GSMUA_Achr6G00200_001, GSMUA_Achr6G00240_001, GSMUA_Achr6G00250_001, GSMUA_Achr6G00360_001, GSMUA_Achr6G00400_001, GSMUA_Achr6G00450_001, GSMUA_Achr6G00460_001, GSMUA_Achr6G00500_001, GSMUA_Achr6G00510_001, GSMUA_Achr6G00530_001, GSMUA_Achr6G00540_001, GSMUA_Achr6G00590_001, GSMUA_Achr6G00650_001, GSMUA_Achr6G00680_001, GSMUA_Achr6G00690_001, GSMUA_Achr6G00750_001, GSMUA_Achr6G00800_001, GSMUA_Achr6G00840_001, GSMUA_Achr6G00850_001,
GSMUA_Achr6G00880_001, GSMUA_Achr6G00890_001, GSMUA_Achr6G00900_001, GSMUA_Achr6G00910_001, GSMUA_Achr6G00920_001, GSMUA_Achr6G00940_001, GSMUA_Achr6G00960_001, GSMUA_Achr6G00970_001, GSMUA_Achr6G00980_001, GSMUA_Achr6G01010_001, GSMUA_Achr6G01030_001, GSMUA_Achr6G01100_001, GSMUA_Achr6G01110_001, GSMUA_Achr6G01120_001, GSMUA_Achr6G01130_001, GSMUA_Achr6G01150_001, GSMUA_Achr6G01220_001, GSMUA_Achr6G01240_001, GSMUA_Achr6G01260_001, GSMUA_Achr6G01270_001, GSMUA_Achr6G01290_001, GSMUA_Achr6G01300_001, GSMUA_Achr6G01310_001, GSMUA_Achr6G01330_001, GSMUA_Achr6G01340_001,
GSMUA_Achr6G01370_001, GSMUA_Achr6G01400_001, GSMUA_Achr6G01410_001, GSMUA_Achr6G01450_001, GSMUA_Achr6G01460_001, GSMUA_Achr6G01520_001, GSMUA_Achr6G01560_001, GSMUA_Achr6G01590_001, GSMUA_Achr6G01600_001, GSMUA_Achr6G01610_001, GSMUA_Achr6G01620_001, GSMUA_Achr6G01640_001, GSMUA_Achr6G01660_001, GSMUA_Achr6G01670_001, GSMUA_Achr6G01710_001, GSMUA_Achr6G01720_001, GSMUA_Achr6G01730_001, GSMUA_Achr6G01770_001, GSMUA_Achr6G01800_001, GSMUA_Achr6G01820_001, GSMUA_Achr6G01840_001, GSMUA_Achr6G01850_001, GSMUA_Achr6G01860_001, GSMUA_Achr6G01870_001, GSMUA_Achr6G01890_001,
GSMUA_Achr6G01920_001, GSMUA_Achr6G01940_001, GSMUA_Achr6G01950_001, GSMUA_Achr6G01980_001, GSMUA_Achr6G02010_001, GSMUA_Achr6G02030_001, GSMUA_Achr6G02040_001, GSMUA_Achr6G02080_001, GSMUA_Achr6G02090_001, GSMUA_Achr6G02100_001, GSMUA_Achr6G02130_001, GSMUA_Achr6G02150_001, GSMUA_Achr6G02170_001, GSMUA_Achr6G02190_001, GSMUA_Achr6G02200_001, GSMUA_Achr6G02210_001, GSMUA_Achr6G02220_001, GSMUA_Achr6G02240_001, GSMUA_Achr6G02270_001, GSMUA_Achr6G02280_001, GSMUA_Achr6G02300_001, GSMUA_Achr6G02320_001, GSMUA_Achr6G02340_001, GSMUA_Achr6G02370_001, GSMUA_Achr6G02400_001,
GSMUA_Achr6G02450_001, GSMUA_Achr6G02460_001, GSMUA_Achr6G02490_001, GSMUA_Achr6G02500_001, GSMUA_Achr6G02550_001, GSMUA_Achr6G02560_001, GSMUA_Achr6G02570_001, GSMUA_Achr6G02580_001, GSMUA_Achr6G02640_001, GSMUA_Achr6G02680_001, GSMUA_Achr6G02690_001, GSMUA_Achr6G02700_001, GSMUA_Achr6G02720_001, GSMUA_Achr6G02750_001, GSMUA_Achr6G02760_001, GSMUA_Achr6G02800_001, GSMUA_Achr6G02820_001, GSMUA_Achr6G02830_001, GSMUA_Achr6G02840_001, GSMUA_Achr6G02850_001, GSMUA_Achr6G02870_001, GSMUA_Achr6G02880_001, GSMUA_Achr6G02930_001, GSMUA_Achr6G03040_001, GSMUA_Achr6G03050_001,
GSMUA_Achr6G03060_001, GSMUA_Achr6G03080_001, GSMUA_Achr6G03120_001, GSMUA_Achr6G03130_001, GSMUA_Achr6G03140_001, GSMUA_Achr6G03200_001, GSMUA_Achr6G03210_001, GSMUA_Achr6G03220_001, GSMUA_Achr6G03300_001, GSMUA_Achr6G03310_001, GSMUA_Achr6G03370_001, GSMUA_Achr6G03380_001, GSMUA_Achr6G03390_001, GSMUA_Achr6G03410_001, GSMUA_Achr6G03450_001, GSMUA_Achr6G03470_001, GSMUA_Achr6G03560_001, GSMUA_Achr6G03570_001, GSMUA_Achr6G03590_001, GSMUA_Achr6G03610_001, GSMUA_Achr6G03640_001, GSMUA_Achr6G03730_001, GSMUA_Achr6G03920_001, GSMUA_Achr6G03940_001, GSMUA_Achr6G03950_001,
GSMUA_Achr6G04002_001, GSMUA_Achr6G04010_001, GSMUA_Achr6G04012_001, GSMUA_Achr6G04040_001, GSMUA_Achr6G04070_001, GSMUA_Achr6G04110_001, GSMUA_Achr6G04140_001, GSMUA_Achr6G04160_001, GSMUA_Achr6G04200_001, GSMUA_Achr6G04210_001, GSMUA_Achr6G04240_001, GSMUA_Achr6G04250_001, GSMUA_Achr6G04270_001, GSMUA_Achr6G04280_001, GSMUA_Achr6G04400_001, GSMUA_Achr6G04430_001, GSMUA_Achr6G04450_001, GSMUA_Achr6G04470_001, GSMUA_Achr6G04500_001, GSMUA_Achr6G04520_001, GSMUA_Achr6G04610_001, GSMUA_Achr6G04620_001, GSMUA_Achr6G04700_001, GSMUA_Achr6G04730_001, GSMUA_Achr6G04760_001,
GSMUA_Achr6G04770_001, GSMUA_Achr6G04820_001, GSMUA_Achr6G04850_001, GSMUA_Achr6G04860_001, GSMUA_Achr6G04930_001, GSMUA_Achr6G04970_001, GSMUA_Achr6G04980_001, GSMUA_Achr6G05010_001, GSMUA_Achr6G05030_001, GSMUA_Achr6G05120_001, GSMUA_Achr6G05140_001, GSMUA_Achr6G05210_001, GSMUA_Achr6G05260_001, GSMUA_Achr6G05280_001, GSMUA_Achr6G05320_001, GSMUA_Achr6G05370_001, GSMUA_Achr6G05430_001, GSMUA_Achr6G05450_001, GSMUA_Achr6G05470_001, GSMUA_Achr6G05480_001, GSMUA_Achr6G05500_001, GSMUA_Achr6G05530_001, GSMUA_Achr6G05550_001, GSMUA_Achr6G05560_001, GSMUA_Achr6G05610_001,
GSMUA_Achr6G05620_001, GSMUA_Achr6G05650_001, GSMUA_Achr6G05660_001, GSMUA_Achr6G05682_001, GSMUA_Achr6G05710_001, GSMUA_Achr6G05720_001, GSMUA_Achr6G05722_001, GSMUA_Achr6G05760_001, GSMUA_Achr6G05780_001, GSMUA_Achr6G05820_001, GSMUA_Achr6G05840_001, GSMUA_Achr6G05860_001, GSMUA_Achr6G05880_001, GSMUA_Achr6G05910_001, GSMUA_Achr6G05940_001, GSMUA_Achr6G05950_001, GSMUA_Achr6G05970_001, GSMUA_Achr6G05990_001, GSMUA_Achr6G06030_001, GSMUA_Achr6G06040_001, GSMUA_Achr6G06060_001, GSMUA_Achr6G06070_001, GSMUA_Achr6G06080_001, GSMUA_Achr6G06110_001, GSMUA_Achr6G06120_001,
GSMUA_Achr6G06130_001, GSMUA_Achr6G06150_001, GSMUA_Achr6G06170_001, GSMUA_Achr6G06180_001, GSMUA_Achr6G06200_001, GSMUA_Achr6G06220_001, GSMUA_Achr6G06240_001, GSMUA_Achr6G06250_001, GSMUA_Achr6G06260_001, GSMUA_Achr6G06330_001, GSMUA_Achr6G06350_001, GSMUA_Achr6G06360_001, GSMUA_Achr6G06370_001, GSMUA_Achr6G06430_001, GSMUA_Achr6G06460_001, GSMUA_Achr6G06470_001, GSMUA_Achr6G06480_001, GSMUA_Achr6G06560_001, GSMUA_Achr6G06590_001, GSMUA_Achr6G06640_001, GSMUA_Achr6G06660_001, GSMUA_Achr6G06680_001, GSMUA_Achr6G06700_001, GSMUA_Achr6G06710_001, GSMUA_Achr6G06730_001,
GSMUA_Achr6G06750_001, GSMUA_Achr6G06770_001, GSMUA_Achr6G06780_001, GSMUA_Achr6G06790_001, GSMUA_Achr6G06800_001, GSMUA_Achr6G06810_001, GSMUA_Achr6G06850_001, GSMUA_Achr6G06890_001, GSMUA_Achr6G06920_001, GSMUA_Achr6G06940_001, GSMUA_Achr6G06960_001, GSMUA_Achr6G06990_001, GSMUA_Achr6G07020_001, GSMUA_Achr6G07030_001, GSMUA_Achr6G07050_001, GSMUA_Achr6G07060_001, GSMUA_Achr6G07070_001, GSMUA_Achr6G07090_001, GSMUA_Achr6G07100_001, GSMUA_Achr6G07130_001, GSMUA_Achr6G07180_001, GSMUA_Achr6G07200_001, GSMUA_Achr6G07210_001, GSMUA_Achr6G07230_001, GSMUA_Achr6G07250_001,
GSMUA_Achr6G07260_001, GSMUA_Achr6G07280_001, GSMUA_Achr6G07350_001, GSMUA_Achr6G07360_001, GSMUA_Achr6G07380_001, GSMUA_Achr6G07400_001, GSMUA_Achr6G07410_001, GSMUA_Achr6G07420_001, GSMUA_Achr6G07470_001, GSMUA_Achr6G07480_001, GSMUA_Achr6G07530_001, GSMUA_Achr6G07540_001, GSMUA_Achr6G07550_001, GSMUA_Achr6G07590_001, GSMUA_Achr6G07620_001, GSMUA_Achr6G07630_001, GSMUA_Achr6G07640_001, GSMUA_Achr6G07650_001, GSMUA_Achr6G07660_001, GSMUA_Achr6G07680_001, GSMUA_Achr6G07690_001, GSMUA_Achr6G07710_001, GSMUA_Achr6G07720_001, GSMUA_Achr6G07770_001, GSMUA_Achr6G07800_001,
GSMUA_Achr6G07810_001, GSMUA_Achr6G07840_001, GSMUA_Achr6G07940_001, GSMUA_Achr6G07950_001, GSMUA_Achr6G07970_001, GSMUA_Achr6G08020_001, GSMUA_Achr6G08030_001, GSMUA_Achr6G08090_001, GSMUA_Achr6G08100_001, GSMUA_Achr6G08120_001, GSMUA_Achr6G08140_001, GSMUA_Achr6G08150_001, GSMUA_Achr6G08190_001, GSMUA_Achr6G08270_001, GSMUA_Achr6G08280_001, GSMUA_Achr6G08320_001, GSMUA_Achr6G08330_001, GSMUA_Achr6G08380_001, GSMUA_Achr6G08400_001, GSMUA_Achr6G08410_001, GSMUA_Achr6G08420_001, GSMUA_Achr6G08430_001, GSMUA_Achr6G08480_001, GSMUA_Achr6G08530_001, GSMUA_Achr6G08560_001,
GSMUA_Achr6G08590_001, GSMUA_Achr6G08600_001, GSMUA_Achr6G08620_001, GSMUA_Achr6G08640_001, GSMUA_Achr6G08700_001, GSMUA_Achr6G08780_001, GSMUA_Achr6G08820_001, GSMUA_Achr6G08870_001, GSMUA_Achr6G08970_001, GSMUA_Achr6G09000_001, GSMUA_Achr6G09030_001, GSMUA_Achr6G09040_001, GSMUA_Achr6G09050_001, GSMUA_Achr6G09110_001, GSMUA_Achr6G09170_001, GSMUA_Achr6G09290_001, GSMUA_Achr6G09300_001, GSMUA_Achr6G09350_001, GSMUA_Achr6G09370_001, GSMUA_Achr6G09380_001, GSMUA_Achr6G09420_001, GSMUA_Achr6G09450_001, GSMUA_Achr6G09470_001, GSMUA_Achr6G09510_001, GSMUA_Achr6G09550_001,
GSMUA_Achr6G09560_001, GSMUA_Achr6G09590_001, GSMUA_Achr6G09600_001, GSMUA_Achr6G09620_001, GSMUA_Achr6G09660_001, GSMUA_Achr6G09680_001, GSMUA_Achr6G09700_001, GSMUA_Achr6G09770_001, GSMUA_Achr6G09780_001, GSMUA_Achr6G09790_001, GSMUA_Achr6G09920_001, GSMUA_Achr6G09960_001, GSMUA_Achr6G09970_001, GSMUA_Achr6G10020_001, GSMUA_Achr6G10040_001, GSMUA_Achr6G10050_001, GSMUA_Achr6G10060_001, GSMUA_Achr6G10110_001, GSMUA_Achr6G10130_001, GSMUA_Achr6G10140_001, GSMUA_Achr6G10170_001, GSMUA_Achr6G10180_001, GSMUA_Achr6G10190_001, GSMUA_Achr6G10220_001, GSMUA_Achr6G10250_001,
GSMUA_Achr6G10260_001, GSMUA_Achr6G10290_001, GSMUA_Achr6G10300_001, GSMUA_Achr6G10310_001, GSMUA_Achr6G10320_001, GSMUA_Achr6G10370_001, GSMUA_Achr6G10380_001, GSMUA_Achr6G10400_001, GSMUA_Achr6G10410_001, GSMUA_Achr6G10420_001, GSMUA_Achr6G10430_001, GSMUA_Achr6G10450_001, GSMUA_Achr6G10460_001, GSMUA_Achr6G10510_001, GSMUA_Achr6G10540_001, GSMUA_Achr6G10550_001, GSMUA_Achr6G10570_001, GSMUA_Achr6G10580_001, GSMUA_Achr6G10650_001, GSMUA_Achr6G10690_001, GSMUA_Achr6G10710_001, GSMUA_Achr6G10780_001, GSMUA_Achr6G10790_001, GSMUA_Achr6G10810_001, GSMUA_Achr6G10840_001,
GSMUA_Achr6G10890_001, GSMUA_Achr6G10960_001, GSMUA_Achr6G11020_001, GSMUA_Achr6G11100_001, GSMUA_Achr6G11120_001, GSMUA_Achr6G11130_001, GSMUA_Achr6G11160_001, GSMUA_Achr6G11200_001, GSMUA_Achr6G11210_001, GSMUA_Achr6G11220_001, GSMUA_Achr6G11270_001, GSMUA_Achr6G11300_001, GSMUA_Achr6G11320_001, GSMUA_Achr6G11360_001, GSMUA_Achr6G11380_001, GSMUA_Achr6G11410_001, GSMUA_Achr6G11450_001, GSMUA_Achr6G11470_001, GSMUA_Achr6G11480_001, GSMUA_Achr6G11500_001, GSMUA_Achr6G11510_001, GSMUA_Achr6G11540_001, GSMUA_Achr6G11550_001, GSMUA_Achr6G11560_001, GSMUA_Achr6G11570_001

Regulon: GSMUA_Achr7G27540_001 targets
